Pathway: Protein export - Streptomyces endophytica
KEGG pathway seng03060
Organism: Streptomyces endophytica (Prokaryotes > Bacteria > Actinomycetota > Streptomyces)
The steps and any description are KEGG's general ones. This genome's genes are matched to them by orthology.
Class: Genetic Information Processing > Folding, sorting and degradation

[Genes]
* secY (OJ254_11340): preprotein translocase subunit SecY [K03076]
* secE (OJ254_11165): preprotein translocase subunit SecE [K03073]
* secG (OJ254_18415): preprotein translocase subunit SecG [K03075]
* secD (OJ254_20915): protein translocase subunit SecD [K03072]
* secF (OJ254_20920): protein translocase subunit SecF [K03074]
* yajC (OJ254_20910): preprotein translocase subunit YajC [K03210]
* yidC (OJ254_08900): membrane protein insertase YidC [K03217]
* OJ254_13995: YidC/Oxa1 family membrane protein insertase [K03217]
* secA (OJ254_13375): preprotein translocase subunit SecA [K03070; EC 7.4.2.8]
* ffs (OJ254_07705): signal recognition particle sRNA small type [K01983]
* ftsY (OJ254_01370): signal recognition particle-docking protein FtsY [K03110]
* OJ254_17460: ArsA family ATPase [K01551; EC 7.3.2.7, 7.3.-.-]
* tatA (OJ254_07235): Sec-independent protein translocase subunit TatA [K03116]
* tatA (OJ254_20285): Sec-independent protein translocase subunit TatA [K03116]
* OJ254_03760: sec-independent translocase [K03117]
* tatC (OJ254_20290): twin-arginine translocase subunit TatC [K03118]
* lepB (OJ254_01280): signal peptidase I [K03100; EC 3.4.21.89]
* lepB (OJ254_01285): signal peptidase I [K03100; EC 3.4.21.89]
* lspA (OJ254_17735): signal peptidase II [K03101; EC 3.4.23.36]
* lspA (OJ254_23950): signal peptidase II [K03101; EC 3.4.23.36]
